Pathway: Histidine metabolism - Crotalus tigris (Tiger rattlesnake)
KEGG pathway ctig00340
Organism: Crotalus tigris (Tiger rattlesnake) (Eukaryotes > Animals > Reptiles > Squamata)
Projected from a reference pathway through KEGG orthologs, so not all of it need apply to this organism.
Class: Metabolism > Amino acid metabolism

## Histidine degradation, histidine => N-formiminoglutamate => glutamate (module M00045, complete in this genome)
1. L-Histidine => Urocanate. L-Histidine <=> Urocanate + Ammonia (R01168, EC 4.3.1.3). Catalysed by histidine ammonia-lyase: HAL (120314759).
2. Urocanate => 4-Imidazolone-5-propanoate. 4-Imidazolone-5-propanoate <=> Urocanate + H2O (R02914, EC 4.2.1.49). Catalysed by urocanate hydratase: UROC1 (120302620).
3. 4-Imidazolone-5-propanoate => N-Formimino-L-glutamate. 4-Imidazolone-5-propanoate + H2O <=> N-Formimino-L-glutamate (R02288, EC 3.5.2.7). Catalysed by imidazolonepropionase: AMDHD1 (120314760).
4. N-Formimino-L-glutamate => N-Formyl-L-glutamate. Reaction R02286. No gene is listed for this step.
5. N-Formyl-L-glutamate => L-Glutamate. Reaction R00525. No gene is listed for this step.
Alternative to steps 4-5: N-Formimino-L-glutamate <=> L-Glutamate. 5-Formiminotetrahydrofolate + L-Glutamate <=> Tetrahydrofolate + N-Formimino-L-glutamate (R02287, EC 2.1.2.5). Catalysed by glutamate formiminotransferase / formiminotetrahydrofolate cyclodeaminase: FTCD (120300416).

## Further reactions
N(pi)-Methyl-L-histidine => beta-Alanyl-N(pi)-methyl-L-histidine. ATP + N(pi)-Methyl-L-histidine + beta-Alanine <=> ADP + Orthophosphate + beta-Alanyl-N(pi)-methyl-L-histidine (R03286, EC 6.3.2.11). Catalysed by carnosine synthase: CARNS1 (120306944).
beta-Alanyl-N(pi)-methyl-L-histidine => N(pi)-Methyl-L-histidine. beta-Alanyl-N(pi)-methyl-L-histidine + H2O <=> beta-Alanine + N(pi)-Methyl-L-histidine (R03288, EC 3.4.13.20). Catalysed by beta-Ala-His dipeptidase: CNDP1 (120304164).
Imidazole-4-acetaldehyde => Imidazole-4-acetate. Imidazole-4-acetaldehyde + NAD+ + H2O <=> Imidazole-4-acetate + NADH + H+ (R04065, EC 1.2.1.3). Catalysed by aldehyde dehydrogenase (NAD+): ALDH16A1 (120304527), ALDH3A2 (120316530), ALDH2 (120316669); aldehyde dehydrogenase family 9 member A1: ALDH9A1 (120300230); aldehyde dehydrogenase family 7 member A1: ALDH7A1 (120304059).
N-Formyl-L-aspartate => L-Aspartate. N-Formyl-L-aspartate + H2O <=> Formate + L-Aspartate (R00526, EC 3.5.1.15). Catalysed by aspartoacylase: ASPA (120318776).
L-Histidine => Carnosine. ATP + L-Histidine + beta-Alanine <=> ADP + Orthophosphate + Carnosine (R01164, EC 6.3.2.11). Catalysed by carnosine synthase: CARNS1.
Carnosine => L-Histidine. Carnosine + H2O <=> beta-Alanine + L-Histidine (R01166, EC 3.4.13.18, 3.4.13.20). Catalysed by beta-Ala-His dipeptidase: CNDP1; cytosolic nonspecific dipeptidase: CNDP2 (120304161).
L-Histidine => Histamine. L-Histidine <=> Histamine + CO2 (R01167, EC 4.1.1.22). Catalysed by histidine decarboxylase: HDC (120315215).
Histamine => Imidazole-4-acetaldehyde. Histamine + Oxygen + H2O <=> Imidazole-4-acetaldehyde + Ammonia + Hydrogen peroxide (R02150, EC 1.4.3.22). Catalysed by diamine oxidase: AOC1 (120320272).
Histamine => N-Methylhistamine. S-Adenosyl-L-methionine + Histamine <=> S-Adenosyl-L-homocysteine + N-Methylhistamine (R02155, EC 2.1.1.8). Catalysed by histamine N-methyltransferase: HNMT (120299297).
N-Methylhistamine => Methylimidazole acetaldehyde. N-Methylhistamine + H2O + Oxygen <=> Methylimidazole acetaldehyde + Ammonia + Hydrogen peroxide (R04674, EC 1.4.3.22, 1.4.3.4). Catalysed by monoamine oxidase: 120309840, 120309841; diamine oxidase: AOC1.
Methylimidazole acetaldehyde => Methylimidazoleacetic acid. Methylimidazole acetaldehyde + NAD+ + H2O <=> Methylimidazoleacetic acid + NADH + H+ (R04996, EC 1.2.1.5). Catalysed by aldehyde dehydrogenase (NAD(P)+): 120306909, 120306934.
Carnosine => beta-Alanyl-N(pi)-methyl-L-histidine. S-Adenosyl-L-methionine + Carnosine <=> S-Adenosyl-L-homocysteine + beta-Alanyl-N(pi)-methyl-L-histidine (R02144, EC 2.1.1.22). Catalysed by carnosine N-methyltransferase: CARNMT1 (120316141).

## Compounds on the reference map, across all species
L-Glutamate; 2-Oxoglutarate; L-Aspartate; 5-Phospho-alpha-D-ribose 1-diphosphate; L-Histidine; Carnosine; Histamine; N-Formimino-L-glutamate; Urocanate; L-Histidinol; N-Formyl-L-aspartate; N-Formyl-L-glutamate; L-Histidinol phosphate; N(pi)-Methyl-L-histidine; beta-Alanyl-N(pi)-methyl-L-histidine; 3-(Imidazol-4-yl)-2-oxopropyl phosphate; L-Histidinal; 1-(5-Phospho-D-ribosyl)-ATP; Phosphoribosyl-AMP; Imidazole-4-acetate; Imidazol-5-yl-pyruvate; N-Formimino-L-aspartate; 4-Imidazolone-5-propanoate; 1-(5-Phosphoribosyl)imidazole-4-acetate; D-erythro-1-(Imidazol-4-yl)glycerol 3-phosphate; 1-(5'-Phosphoribosyl)-5-amino-4-imidazolecarboxamide; 5-(5-Phospho-D-ribosylaminoformimino)-1-(5-phosphoribosyl)-imidazole-4-carboxamide; N-(5'-Phospho-D-1'-ribulosylformimino)-5-amino-1-(5''-phospho-D-ribosyl)-4-imidazolecarboxamide; N-Methylhistamine; Imidazole-4-acetaldehyde; (1-Ribosylimidazole)-4-acetate; 4-Imidazolone-5-acetate; 4-(beta-Acetylaminoethyl)imidazole; Hydantoin-5-propionate; Imidazole lactate; Ergothioneine; Thiourocanic acid; 4-Oxoglutaramate; Hercynine; Methylimidazole acetaldehyde; Methylimidazoleacetic acid; N-Carbamyl-L-glutamate; Isoglutamine; Formylisoglutamine; Dihydrourocanate; S-(Hercyn-2-yl)-L-cysteine S-oxide; gamma-L-Glutamyl-S-(hercyn-2-yl)-L-cysteine S-oxide

## Modules complete in this genome
Histidine degradation, histidine => N-formiminoglutamate => glutamate (M00045)

## Related pathways
Pentose phosphate pathway; Purine metabolism; Alanine, aspartate and glutamate metabolism
